# Redox homeostasis > tocopherol biosynthesis > tocopherol cyclase (VTE1/TC)

Organism: Arabidopsis thaliana
Source: MapMan bin assignment (PLAZA 5.0)

Genes assigned to this bin (1):
- VTE1 (tocopherol cyclase, chloroplast / vitamin E deficient 1 (VTE1) / sucrose export defective 1 (SXD1))

Identifier: 10.6.5
Parent bin: Redox homeostasis > tocopherol biosynthesis
